Carotenoid biosynthesis in Mycolicibacterium aubagnense
Subsystem of 319707.12 (emmamglass/ProbioticsAndWomensHealth), a genome-scale metabolic model of Mycolicibacterium aubagnense. It holds 4 reactions and 2 genes.
The model file names no subsystems; reactions are grouped by the subsystem or pathway that their identifiers have in BiGG, VMH, KEGG or MetaCyc, so a group may be only a fragment of its pathway.
Gene identifiers with a prefix, such as mym:A176_006422, appear to be sequence matches in KEGG and can belong to other species.

1. Zeaxanthin Glucosyltransferase (rxn37127_c), EC 2.4.1.276
   Zeaxanthin + 2 UDP-glucose ⇌ Zeaxanthin diglucoside + 2 UDP  (cytosol)
   Genes: mym:A176_006422

2. Prephytoene-Diphosphate Synthase (rxn27520_c), EC 2.5.1.32, 2.5.1.99
   2 Geranylgeranyl diphosphate → PPi + H+ + Prephytoene diphosphate  (cytosol)
   Genes: noo:FE634_21990

3. Prephytoene-Diphosphate Synthase (rxn28890_c), EC 2.5.1.32
   Prephytoene diphosphate ⇌ 15-cis-Phytoene + PPi + H+  (cytosol)
   Genes: noo:FE634_21990

4. PSase (rxn28382_c), EC 2.5.1.32
   Prephytoene diphosphate ⇌ Phytoene + PPi + H+  (cytosol)
   Genes: noo:FE634_21990

Genes: mym:A176_006422, noo:FE634_21990